Phototransduction - fly - Pseudophryne corroboree (corroboree frog)
KEGG pathway pcob04745
Organism: Pseudophryne corroboree (corroboree frog) (Eukaryotes > Animals > Amphibians > Anura)
The steps and any description are KEGG's general ones. This genome's genes are matched to them by orthology.
Class: Organismal Systems > Sensory system

Interactions and regulation (reference wiring, genes placed by orthology)
  CALM2/CALML4/CALM1 binds MYO3A/MYO3B.
  MYO3A/MYO3B binds ACTB/ACTG1/134984171 [ACTB_G1].
  134895350 [GNAQ] activates PLCB4 group (PLCB4, PLCB1, PLCB3, PLCB2).
  PLCB4 group activates Diacylglycerol and D-myo-Inositol 1,4,5-trisphosphate.
  Diacylglycerol activates PRKCA.
  PRKCA activates TRPC4 by phosphorylation.
  D-myo-Inositol 1,4,5-trisphosphate activates ITPR1.
  Arachidonate activates TRPC4.
  Calcium cation activates PRKCA.
  Calcium cation binds CALM2/CALML4/CALM1.
  Calcium cation acts indirectly on TRPC4.

Genes
  GRK3 (134887405): beta-adrenergic-receptor kinase [K00910; EC 2.7.11.15]
  CALM2 (134910552): calmodulin [K02183]
  CALML4 (134935122): calmodulin [K02183]
  CALM1 (134981281): calmodulin [K02183]
  PRKCA (135056089): classical protein kinase C alpha type [K02677; EC 2.7.11.13]
  CAMK2D (134916106): calcium/calmodulin-dependent protein kinase (CaM kinase) II [K04515; EC 2.7.11.17]
  CAMK2A (134933429): calcium/calmodulin-dependent protein kinase (CaM kinase) II [K04515; EC 2.7.11.17]
  CAMK2B (134936731): calcium/calmodulin-dependent protein kinase (CaM kinase) II [K04515; EC 2.7.11.17]
  CAMK2G (135056340): calcium/calmodulin-dependent protein kinase (CaM kinase) II [K04515; EC 2.7.11.17]
  134895350: guanine nucleotide-binding protein G(q) subunit alpha [K04634]
  ITPR1 (134958590): inositol 1,4,5-triphosphate receptor type 1 [K04958]
  TRPC4 (135004865): transient receptor potential cation channel subfamily C member 4 [K04967]
  ACTB (134945059): actin beta/gamma 1 [K05692]
  134984171: actin beta/gamma 1 [K05692]
  ACTG1 (135056219): actin beta/gamma 1 [K05692]
  PLCB4 (134910486): phosphatidylinositol phospholipase C, beta [K05858; EC 3.1.4.11]
  PLCB1 (134910489): phosphatidylinositol phospholipase C, beta [K05858; EC 3.1.4.11]
  PLCB3 (134969184): phosphatidylinositol phospholipase C, beta [K05858; EC 3.1.4.11]
  PLCB2 (134980622): phosphatidylinositol phospholipase C, beta [K05858; EC 3.1.4.11]
  MYO3A (134927340): myosin III [K08834; EC 2.7.11.1]
  MYO3B (134944704): myosin III [K08834; EC 2.7.11.1]
